A KEGG organism pathway
Organism: Vibrio pomeroyi YSX02
Projected from a reference pathway through KEGG orthologs, so not all of it need apply to this organism.
Only part of this genome's gene assignments is listed here.

## Reactions
- (R)-Pantoate + beta-Alanine => Pantothenate. ATP + (R)-Pantoate + beta-Alanine <=> AMP + Diphosphate + Pantothenate (R02473, EC 6.3.2.1). Catalysed by pantoate--beta-alanine ligase: panC (L0992_13225).
- Pantetheine 4'-phosphate <=> Dephospho-CoA. Dephospho-CoA + H2O <=> Pantetheine 4'-phosphate + AMP (R03036, EC 3.6.1.9). Catalysed by nucleoside triphosphate diphosphatase: mazG (L0992_13535).
- Pyruvate => (S)-2-Acetolactate. (S)-2-Acetolactate + CO2 <=> 2 Pyruvate (R00226, EC 2.2.1.6). Catalysed by acetolactate synthase I/III small subunit: ilvN (L0992_02020).

This pathway is Pantothenate and CoA biosynthesis - Vibrio pomeroyi YSX02.
KEGG pathway vpx00770
Class: Metabolism > Metabolism of cofactors and vitamins
